Target: IGSF6
Organism: Homo sapiens
Evidence: text mining, prediction, high-throughput screens or automatic expansion of pathway diagrams; not curated as such by hand
Identifier: O95976
Protein name: Immunoglobulin superfamily member 6

Text-mined or predicted regulation:
1. Transcription factors without a cited paper, each regulates transcription of IGSF6: ETS1 [PAZAR, DoRothEA confidence D]; HOXA9 [ReMap, DoRothEA confidence D]